Organism: Selaginella moellendorffii
Source: MapMan bin assignment (PLAZA 5.0)

Genes assigned to this bin (1):
- SMO201G0136

MapMan bin: Protein translocation > mitochondrion > inner mitochondrion membrane TIM translocation system > component Tim21
Identifier: 23.2.3.6
Parent bin: Protein translocation > mitochondrion > inner mitochondrion membrane TIM translocation system
